# Ciclev10024602m.g targets

Organism: Citrus clementina
Source: PlantRegMap
Method: promoter scan with the factor's binding motif, no further support

Genes with the motif in their promoter (975):
Ciclev10010391m.g, Ciclev10006173m.g, Ciclev10008061m.g, Ciclev10014958m.g, Ciclev10019320m.g, Ciclev10000115m.g, Ciclev10007316m.g, Ciclev10017339m.g, Ciclev10026503m.g, Ciclev10025762m.g, Ciclev10012400m.g, Ciclev10004040m.g, Ciclev10003112m.g, Ciclev10033125m.g, Ciclev10033324m.g, Ciclev10028683m.g, Ciclev10025803m.g, Ciclev10013460m.g, Ciclev10000205m.g, Ciclev10003690m.g, Ciclev10013249m.g, Ciclev10031694m.g, Ciclev10013369m.g, Ciclev10011153m.g, Ciclev10009194m.g,
Ciclev10026672m.g, Ciclev10007261m.g, Ciclev10011190m.g, Ciclev10005568m.g, Ciclev10012589m.g, Ciclev10011599m.g, Ciclev10003030m.g, Ciclev10014388m.g, Ciclev10018123m.g, Ciclev10033479m.g, Ciclev10025398m.g, Ciclev10001428m.g, Ciclev10024197m.g, Ciclev10016261m.g, Ciclev10004034m.g, Ciclev10018117m.g, Ciclev10024976m.g, Ciclev10028217m.g, Ciclev10020776m.g, Ciclev10019858m.g, Ciclev10018933m.g, Ciclev10003968m.g, Ciclev10006486m.g, Ciclev10008965m.g, Ciclev10006721m.g,
Ciclev10024687m.g, Ciclev10019541m.g, Ciclev10001116m.g, Ciclev10031532m.g, Ciclev10000849m.g, Ciclev10018036m.g, Ciclev10013759m.g, Ciclev10019956m.g, Ciclev10026739m.g, Ciclev10029888m.g, Ciclev10033998m.g, Ciclev10014346m.g, Ciclev10010662m.g, Ciclev10008801m.g, Ciclev10016241m.g, Ciclev10030196m.g, Ciclev10030817m.g, Ciclev10013573m.g, Ciclev10022440m.g, Ciclev10014437m.g, Ciclev10020016m.g, Ciclev10029147m.g, Ciclev10021260m.g, Ciclev10010453m.g, Ciclev10000069m.g,
Ciclev10001818m.g, Ciclev10006642m.g, Ciclev10006241m.g, Ciclev10002036m.g, Ciclev10010515m.g, Ciclev10006621m.g, Ciclev10029094m.g, Ciclev10029394m.g, Ciclev10016218m.g, Ciclev10000600m.g, Ciclev10010074m.g, Ciclev10028023m.g, Ciclev10010791m.g, Ciclev10024076m.g, Ciclev10013242m.g, Ciclev10002890m.g, Ciclev10004302m.g, Ciclev10023863m.g, Ciclev10033364m.g, Ciclev10003643m.g, Ciclev10026842m.g, Ciclev10013649m.g, Ciclev10026997m.g, Ciclev10019470m.g, Ciclev10027603m.g,
Ciclev10024684m.g, Ciclev10007227m.g, Ciclev10028203m.g, Ciclev10021278m.g, Ciclev10004790m.g, Ciclev10033608m.g, Ciclev10011037m.g, Ciclev10007340m.g, Ciclev10019827m.g, Ciclev10009812m.g, Ciclev10012705m.g, Ciclev10031737m.g, Ciclev10022637m.g, Ciclev10028824m.g, Ciclev10005858m.g, Ciclev10018357m.g, Ciclev10004499m.g, Ciclev10000346m.g, Ciclev10016087m.g, Ciclev10022982m.g, Ciclev10000296m.g, Ciclev10030505m.g, Ciclev10031914m.g, Ciclev10008541m.g, Ciclev10027241m.g,
Ciclev10021043m.g, Ciclev10007130m.g, Ciclev10023390m.g, Ciclev10009664m.g, Ciclev10017418m.g, Ciclev10023693m.g, Ciclev10018477m.g, Ciclev10005968m.g, Ciclev10010564m.g, Ciclev10026291m.g, Ciclev10009082m.g, Ciclev10023343m.g, Ciclev10008462m.g, Ciclev10010611m.g, Ciclev10029726m.g, Ciclev10010745m.g, Ciclev10020382m.g, Ciclev10005216m.g, Ciclev10022104m.g, Ciclev10024080m.g, Ciclev10001334m.g, Ciclev10001058m.g, Ciclev10010522m.g, Ciclev10003491m.g, Ciclev10032637m.g,
Ciclev10000343m.g, Ciclev10011322m.g, Ciclev10030432m.g, Ciclev10029287m.g, Ciclev10020399m.g, Ciclev10015331m.g, Ciclev10008229m.g, Ciclev10009635m.g, Ciclev10026865m.g, Ciclev10007373m.g, Ciclev10016450m.g, Ciclev10019038m.g, Ciclev10007026m.g, Ciclev10012048m.g, Ciclev10018071m.g, Ciclev10016688m.g, Ciclev10003559m.g, Ciclev10010289m.g, Ciclev10014761m.g, Ciclev10027447m.g, Ciclev10032968m.g, Ciclev10000866m.g, Ciclev10000123m.g, Ciclev10015827m.g, Ciclev10028600m.g,
Ciclev10029031m.g, Ciclev10030914m.g, Ciclev10023701m.g, Ciclev10014178m.g, Ciclev10006735m.g, Ciclev10015208m.g, Ciclev10023690m.g, Ciclev10000233m.g, Ciclev10009450m.g, Ciclev10006672m.g, Ciclev10014426m.g, Ciclev10023753m.g, Ciclev10019999m.g, Ciclev10029417m.g, Ciclev10033695m.g, Ciclev10005113m.g, Ciclev10014775m.g, Ciclev10030610m.g, Ciclev10006002m.g, Ciclev10020410m.g, Ciclev10012472m.g, Ciclev10006688m.g, Ciclev10009956m.g, Ciclev10016599m.g, Ciclev10003851m.g,
Ciclev10009970m.g, Ciclev10017652m.g, Ciclev10018876m.g, Ciclev10003057m.g, Ciclev10000720m.g, Ciclev10023333m.g, Ciclev10020330m.g, Ciclev10023567m.g, Ciclev10014529m.g, Ciclev10000876m.g, Ciclev10025676m.g, Ciclev10006145m.g, Ciclev10017750m.g, Ciclev10015583m.g, Ciclev10013628m.g, Ciclev10000612m.g, Ciclev10020253m.g, Ciclev10004983m.g, Ciclev10026687m.g, Ciclev10001407m.g, Ciclev10007654m.g, Ciclev10000812m.g, Ciclev10011707m.g, Ciclev10011131m.g, Ciclev10005973m.g,
Ciclev10026826m.g, Ciclev10010845m.g, Ciclev10029379m.g, Ciclev10019420m.g, Ciclev10001382m.g, Ciclev10005395m.g, Ciclev10004329m.g, Ciclev10023075m.g, Ciclev10011409m.g, Ciclev10008900m.g, Ciclev10009275m.g, Ciclev10018525m.g, Ciclev10013959m.g, Ciclev10018352m.g, Ciclev10027190m.g, Ciclev10032797m.g, Ciclev10010631m.g, Ciclev10004760m.g, Ciclev10002295m.g, Ciclev10023303m.g, Ciclev10026224m.g, Ciclev10017565m.g, Ciclev10028752m.g, Ciclev10013277m.g, Ciclev10000250m.g,
Ciclev10031818m.g, Ciclev10001076m.g, Ciclev10005336m.g, Ciclev10030058m.g, Ciclev10010258m.g, Ciclev10033500m.g, Ciclev10030820m.g, Ciclev10001767m.g, Ciclev10001495m.g, Ciclev10030100m.g, Ciclev10028102m.g, Ciclev10015327m.g, Ciclev10003594m.g, Ciclev10006522m.g, Ciclev10013477m.g, Ciclev10010842m.g, Ciclev10033879m.g, Ciclev10017890m.g, Ciclev10013736m.g, Ciclev10019645m.g, Ciclev10024481m.g, Ciclev10027474m.g, Ciclev10027725m.g, Ciclev10032776m.g, Ciclev10024512m.g,
Ciclev10033427m.g, Ciclev10000220m.g, Ciclev10027007m.g, Ciclev10008765m.g, Ciclev10021219m.g, Ciclev10010503m.g, Ciclev10020230m.g, Ciclev10006960m.g, Ciclev10009993m.g, Ciclev10029948m.g, Ciclev10017843m.g, Ciclev10007423m.g, Ciclev10030299m.g, Ciclev10031192m.g, Ciclev10004217m.g, Ciclev10016755m.g, Ciclev10028138m.g, Ciclev10016498m.g, Ciclev10029263m.g, Ciclev10008185m.g, Ciclev10013829m.g, Ciclev10006738m.g, Ciclev10007465m.g, Ciclev10006115m.g, Ciclev10013940m.g,
Ciclev10010078m.g, Ciclev10028198m.g, Ciclev10004433m.g, Ciclev10022685m.g, Ciclev10026391m.g, Ciclev10025452m.g, Ciclev10007588m.g, Ciclev10012574m.g, Ciclev10011633m.g, Ciclev10027763m.g, Ciclev10013911m.g, Ciclev10002048m.g, Ciclev10010606m.g, Ciclev10002853m.g, Ciclev10015656m.g, Ciclev10009010m.g, Ciclev10016863m.g, Ciclev10008878m.g, Ciclev10033772m.g, Ciclev10013129m.g, Ciclev10000468m.g, Ciclev10004210m.g, Ciclev10021187m.g, Ciclev10014448m.g, Ciclev10030635m.g,
Ciclev10018385m.g, Ciclev10019321m.g, Ciclev10010953m.g, Ciclev10027144m.g, Ciclev10017695m.g, Ciclev10003033m.g, Ciclev10004277m.g, Ciclev10027755m.g, Ciclev10017455m.g, Ciclev10020618m.g, Ciclev10032308m.g, Ciclev10032915m.g, Ciclev10006718m.g, Ciclev10033258m.g, Ciclev10031264m.g, Ciclev10018715m.g, Ciclev10006137m.g, Ciclev10010183m.g, Ciclev10014519m.g, Ciclev10007668m.g, Ciclev10010578m.g, Ciclev10018759m.g, Ciclev10016927m.g, Ciclev10024201m.g, Ciclev10009957m.g,
Ciclev10020324m.g, Ciclev10012247m.g, Ciclev10016270m.g, Ciclev10005444m.g, Ciclev10001219m.g, Ciclev10000125m.g, Ciclev10028170m.g, Ciclev10009594m.g, Ciclev10000467m.g, Ciclev10032537m.g, Ciclev10005943m.g, Ciclev10004776m.g, Ciclev10004206m.g, Ciclev10007067m.g, Ciclev10014962m.g, Ciclev10000934m.g, Ciclev10027442m.g, Ciclev10004868m.g, Ciclev10023722m.g, Ciclev10031390m.g, Ciclev10010813m.g, Ciclev10000891m.g, Ciclev10014133m.g, Ciclev10009152m.g, Ciclev10013579m.g,
Ciclev10011474m.g, Ciclev10008411m.g, Ciclev10015323m.g, Ciclev10013870m.g, Ciclev10023689m.g, Ciclev10016738m.g, Ciclev10019014m.g, Ciclev10019771m.g, Ciclev10033899m.g, Ciclev10019155m.g, Ciclev10030008m.g, Ciclev10000464m.g, Ciclev10019205m.g, Ciclev10006325m.g, Ciclev10008607m.g, Ciclev10027769m.g, Ciclev10033801m.g, Ciclev10014464m.g, Ciclev10006515m.g, Ciclev10010426m.g, Ciclev10027742m.g, Ciclev10015574m.g, Ciclev10015137m.g, Ciclev10033909m.g, Ciclev10001496m.g,
Ciclev10027346m.g, Ciclev10003615m.g, Ciclev10003494m.g, Ciclev10027000m.g, Ciclev10002552m.g, Ciclev10010145m.g, Ciclev10016094m.g, Ciclev10021567m.g, Ciclev10015537m.g, Ciclev10030581m.g, Ciclev10031630m.g, Ciclev10004290m.g, Ciclev10008922m.g, Ciclev10021439m.g, Ciclev10011692m.g, Ciclev10013356m.g, Ciclev10010574m.g, Ciclev10007196m.g, Ciclev10010520m.g, Ciclev10011285m.g, Ciclev10003996m.g, Ciclev10029047m.g, Ciclev10014778m.g, Ciclev10009172m.g, Ciclev10013186m.g,
Ciclev10008929m.g, Ciclev10007009m.g, Ciclev10019345m.g, Ciclev10007378m.g, Ciclev10019752m.g, Ciclev10003313m.g, Ciclev10014540m.g, Ciclev10010719m.g, Ciclev10025093m.g, Ciclev10033892m.g, Ciclev10019473m.g, Ciclev10009119m.g, Ciclev10027020m.g, Ciclev10025986m.g, Ciclev10006103m.g, Ciclev10030723m.g, Ciclev10033260m.g, Ciclev10027721m.g, Ciclev10032828m.g, Ciclev10004948m.g, Ciclev10017632m.g, Ciclev10014079m.g, Ciclev10025999m.g, Ciclev10031156m.g, Ciclev10024531m.g,
Ciclev10030461m.g, Ciclev10032186m.g, Ciclev10032785m.g, Ciclev10013594m.g, Ciclev10030187m.g, Ciclev10003485m.g, Ciclev10032804m.g, Ciclev10018222m.g, Ciclev10021371m.g, Ciclev10013417m.g, Ciclev10023432m.g, Ciclev10007024m.g, Ciclev10030897m.g, Ciclev10002541m.g, Ciclev10009448m.g, Ciclev10010188m.g, Ciclev10002415m.g, Ciclev10018885m.g, Ciclev10007677m.g, Ciclev10001305m.g, Ciclev10021230m.g, Ciclev10018148m.g, Ciclev10031077m.g, Ciclev10028255m.g, Ciclev10003599m.g,
Ciclev10006879m.g, Ciclev10032949m.g, Ciclev10028125m.g, Ciclev10029994m.g, Ciclev10006072m.g, Ciclev10014371m.g, Ciclev10002938m.g, Ciclev10006618m.g, Ciclev10029936m.g, Ciclev10017245m.g, Ciclev10033295m.g, Ciclev10005219m.g, Ciclev10006293m.g, Ciclev10030002m.g, Ciclev10031750m.g, Ciclev10017603m.g, Ciclev10029811m.g, Ciclev10033708m.g, Ciclev10030341m.g, Ciclev10033894m.g, Ciclev10006378m.g, Ciclev10013756m.g, Ciclev10011094m.g, Ciclev10005149m.g, Ciclev10004567m.g,
Ciclev10029241m.g, Ciclev10032351m.g, Ciclev10032703m.g, Ciclev10014943m.g, Ciclev10029728m.g, Ciclev10028174m.g, Ciclev10027149m.g, Ciclev10007993m.g, Ciclev10001214m.g, Ciclev10010493m.g, Ciclev10004188m.g, Ciclev10001395m.g, Ciclev10016274m.g, Ciclev10000704m.g, Ciclev10011277m.g, Ciclev10000850m.g, Ciclev10003846m.g, Ciclev10019365m.g, Ciclev10019120m.g, Ciclev10020962m.g, Ciclev10019383m.g, Ciclev10031260m.g, Ciclev10033663m.g, Ciclev10028807m.g, Ciclev10022991m.g,
Ciclev10024010m.g, Ciclev10001412m.g, Ciclev10006214m.g, Ciclev10019237m.g, Ciclev10025105m.g, Ciclev10032628m.g, Ciclev10002209m.g, Ciclev10017434m.g, Ciclev10004798m.g, Ciclev10015510m.g, Ciclev10027238m.g, Ciclev10022536m.g, Ciclev10023209m.g, Ciclev10030519m.g, Ciclev10022213m.g, Ciclev10004120m.g, Ciclev10024289m.g, Ciclev10014776m.g, Ciclev10017513m.g, Ciclev10006535m.g, Ciclev10009550m.g, Ciclev10024448m.g, Ciclev10023117m.g, Ciclev10007428m.g, Ciclev10001851m.g,
Ciclev10000541m.g, Ciclev10010214m.g, Ciclev10001630m.g, Ciclev10003095m.g, Ciclev10003970m.g, Ciclev10013560m.g, Ciclev10005082m.g, Ciclev10008850m.g, Ciclev10014153m.g, Ciclev10001547m.g, Ciclev10031969m.g, Ciclev10032741m.g, Ciclev10009985m.g, Ciclev10006670m.g, Ciclev10000921m.g, Ciclev10000339m.g, Ciclev10010009m.g, Ciclev10004481m.g, Ciclev10029362m.g, Ciclev10021006m.g, Ciclev10032172m.g, Ciclev10010338m.g, Ciclev10005025m.g, Ciclev10015184m.g, Ciclev10011761m.g,
Ciclev10023953m.g, Ciclev10001914m.g, Ciclev10024365m.g, Ciclev10010792m.g, Ciclev10033314m.g, Ciclev10009166m.g, Ciclev10015693m.g, Ciclev10014941m.g, Ciclev10033338m.g, Ciclev10010987m.g, Ciclev10025373m.g, Ciclev10028101m.g, Ciclev10025207m.g, Ciclev10005060m.g, Ciclev10024845m.g, Ciclev10018622m.g, Ciclev10012835m.g, Ciclev10013989m.g, Ciclev10022988m.g, Ciclev10013820m.g, Ciclev10019710m.g, Ciclev10020883m.g, Ciclev10008537m.g, Ciclev10013761m.g, Ciclev10024259m.g,
Ciclev10004132m.g, Ciclev10003415m.g, Ciclev10011269m.g, Ciclev10025428m.g, Ciclev10003971m.g, Ciclev10007255m.g, Ciclev10007818m.g, Ciclev10002505m.g, Ciclev10023392m.g, Ciclev10016172m.g, Ciclev10010279m.g, Ciclev10031886m.g, Ciclev10011878m.g, Ciclev10020577m.g, Ciclev10031963m.g, Ciclev10005397m.g, Ciclev10013130m.g, Ciclev10015071m.g, Ciclev10030882m.g, Ciclev10023352m.g, Ciclev10008794m.g, Ciclev10020360m.g, Ciclev10032130m.g, Ciclev10018105m.g, Ciclev10026125m.g,
Ciclev10023424m.g, Ciclev10002056m.g, Ciclev10003767m.g, Ciclev10013735m.g, Ciclev10008661m.g, Ciclev10014556m.g, Ciclev10004041m.g, Ciclev10031324m.g, Ciclev10011712m.g, Ciclev10033905m.g, Ciclev10030948m.g, Ciclev10024458m.g, Ciclev10029999m.g, Ciclev10018069m.g, Ciclev10013888m.g, Ciclev10007171m.g, Ciclev10007940m.g, Ciclev10001629m.g, Ciclev10026829m.g, Ciclev10015792m.g, Ciclev10009109m.g, Ciclev10001002m.g, Ciclev10004942m.g, Ciclev10009319m.g, Ciclev10011798m.g,
Ciclev10024060m.g, Ciclev10006545m.g, Ciclev10004216m.g, Ciclev10003868m.g, Ciclev10011287m.g, Ciclev10025329m.g, Ciclev10017519m.g, Ciclev10006054m.g, Ciclev10002360m.g, Ciclev10014455m.g, Ciclev10012148m.g, Ciclev10005941m.g, Ciclev10002827m.g, Ciclev10020741m.g, Ciclev10013666m.g, Ciclev10012677m.g, Ciclev10027760m.g, Ciclev10014418m.g, Ciclev10020172m.g, Ciclev10018687m.g, Ciclev10030288m.g, Ciclev10018446m.g, Ciclev10014502m.g, Ciclev10005692m.g, Ciclev10014171m.g,
Ciclev10018691m.g, Ciclev10010715m.g, Ciclev10011020m.g, Ciclev10005494m.g, Ciclev10004535m.g, Ciclev10023583m.g, Ciclev10029606m.g, Ciclev10021732m.g, Ciclev10026656m.g, Ciclev10004152m.g, Ciclev10012849m.g, Ciclev10028531m.g, Ciclev10014232m.g, Ciclev10003625m.g, Ciclev10012320m.g, Ciclev10013772m.g, Ciclev10024145m.g, Ciclev10002741m.g, Ciclev10002705m.g, Ciclev10024217m.g, Ciclev10030411m.g, Ciclev10030108m.g, Ciclev10028851m.g, Ciclev10001979m.g, Ciclev10005678m.g,
Ciclev10024315m.g, Ciclev10011626m.g, Ciclev10004238m.g, Ciclev10006891m.g, Ciclev10010165m.g, Ciclev10027734m.g, Ciclev10025103m.g, Ciclev10019107m.g, Ciclev10028074m.g, Ciclev10030268m.g, Ciclev10017312m.g, Ciclev10013848m.g, Ciclev10016095m.g, Ciclev10024729m.g, Ciclev10004856m.g, Ciclev10000111m.g, Ciclev10013886m.g, Ciclev10029531m.g, Ciclev10007157m.g, Ciclev10000648m.g, Ciclev10003297m.g, Ciclev10003148m.g, Ciclev10012618m.g, Ciclev10013188m.g, Ciclev10030945m.g,
Ciclev10003505m.g, Ciclev10014998m.g, Ciclev10010665m.g, Ciclev10026799m.g, Ciclev10010397m.g, Ciclev10002874m.g, Ciclev10020276m.g, Ciclev10015005m.g, Ciclev10026849m.g, Ciclev10017689m.g, Ciclev10001422m.g, Ciclev10001853m.g, Ciclev10023879m.g, Ciclev10012788m.g, Ciclev10009673m.g, Ciclev10028175m.g, Ciclev10027752m.g, Ciclev10023034m.g, Ciclev10025152m.g, Ciclev10021733m.g, Ciclev10033886m.g, Ciclev10016247m.g, Ciclev10006648m.g, Ciclev10010291m.g, Ciclev10003114m.g,
Ciclev10031369m.g, Ciclev10030160m.g, Ciclev10025787m.g, Ciclev10005824m.g, Ciclev10028177m.g, Ciclev10025604m.g, Ciclev10016517m.g, Ciclev10001956m.g, Ciclev10027754m.g, Ciclev10004395m.g, Ciclev10024873m.g, Ciclev10017087m.g, Ciclev10026363m.g, Ciclev10010781m.g, Ciclev10027979m.g, Ciclev10023541m.g, Ciclev10027011m.g, Ciclev10024839m.g, Ciclev10005058m.g, Ciclev10006510m.g, Ciclev10015469m.g, Ciclev10033519m.g, Ciclev10003339m.g, Ciclev10007368m.g, Ciclev10025717m.g,
Ciclev10026787m.g, Ciclev10001866m.g, Ciclev10018026m.g, Ciclev10031905m.g, Ciclev10010334m.g, Ciclev10000783m.g, Ciclev10031678m.g, Ciclev10014825m.g, Ciclev10033328m.g, Ciclev10015641m.g, Ciclev10023881m.g, Ciclev10009680m.g, Ciclev10024272m.g, Ciclev10027871m.g, Ciclev10013818m.g, Ciclev10015353m.g, Ciclev10008808m.g, Ciclev10010402m.g, Ciclev10008839m.g, Ciclev10017536m.g, Ciclev10028818m.g, Ciclev10022091m.g, Ciclev10030542m.g, Ciclev10027538m.g, Ciclev10005992m.g,
Ciclev10026850m.g, Ciclev10020411m.g, Ciclev10019706m.g, Ciclev10010292m.g, Ciclev10001773m.g, Ciclev10032722m.g, Ciclev10025464m.g, Ciclev10013727m.g, Ciclev10032618m.g, Ciclev10001191m.g, Ciclev10005665m.g, Ciclev10007750m.g, Ciclev10014764m.g, Ciclev10021856m.g, Ciclev10005879m.g, Ciclev10027066m.g, Ciclev10022626m.g, Ciclev10024227m.g, Ciclev10020923m.g, Ciclev10033206m.g, Ciclev10030173m.g, Ciclev10004866m.g, Ciclev10031056m.g, Ciclev10018538m.g, Ciclev10019693m.g,
Ciclev10025507m.g, Ciclev10013301m.g, Ciclev10016774m.g, Ciclev10023688m.g, Ciclev10017720m.g, Ciclev10003449m.g, Ciclev10025368m.g, Ciclev10006232m.g, Ciclev10020813m.g, Ciclev10009352m.g, Ciclev10028168m.g, Ciclev10030662m.g, Ciclev10012619m.g, Ciclev10027082m.g, Ciclev10012757m.g, Ciclev10031122m.g, Ciclev10023282m.g, Ciclev10021225m.g, Ciclev10011910m.g, Ciclev10015801m.g, Ciclev10009986m.g, Ciclev10010459m.g, Ciclev10022120m.g, Ciclev10023699m.g, Ciclev10010079m.g,
Ciclev10011394m.g, Ciclev10029286m.g, Ciclev10009798m.g, Ciclev10006257m.g, Ciclev10022571m.g, Ciclev10014399m.g, Ciclev10007669m.g, Ciclev10028120m.g, Ciclev10028557m.g, Ciclev10030147m.g, Ciclev10031090m.g, Ciclev10030619m.g, Ciclev10012168m.g, Ciclev10031182m.g, Ciclev10022419m.g, Ciclev10019231m.g, Ciclev10030031m.g, Ciclev10029299m.g, Ciclev10014353m.g, Ciclev10027189m.g, Ciclev10023601m.g, Ciclev10018007m.g, Ciclev10016786m.g, Ciclev10010918m.g, Ciclev10022490m.g,
Ciclev10028046m.g, Ciclev10011905m.g, Ciclev10021778m.g, Ciclev10029285m.g, Ciclev10014631m.g, Ciclev10027619m.g, Ciclev10025347m.g, Ciclev10010902m.g, Ciclev10026979m.g, Ciclev10030395m.g, Ciclev10025260m.g, Ciclev10025158m.g, Ciclev10029754m.g, Ciclev10031049m.g, Ciclev10002108m.g, Ciclev10005745m.g, Ciclev10002090m.g, Ciclev10007580m.g, Ciclev10003136m.g, Ciclev10008274m.g, Ciclev10019250m.g, Ciclev10001325m.g, Ciclev10030570m.g, Ciclev10004250m.g, Ciclev10011570m.g,
Ciclev10016355m.g, Ciclev10025572m.g, Ciclev10020350m.g, Ciclev10032893m.g, Ciclev10023228m.g, Ciclev10003203m.g, Ciclev10025167m.g, Ciclev10032065m.g, Ciclev10008401m.g, Ciclev10018189m.g, Ciclev10003568m.g, Ciclev10027204m.g, Ciclev10017466m.g, Ciclev10006543m.g, Ciclev10025622m.g, Ciclev10024503m.g, Ciclev10007902m.g, Ciclev10024939m.g, Ciclev10013767m.g, Ciclev10007883m.g, Ciclev10003211m.g, Ciclev10014450m.g, Ciclev10003071m.g, Ciclev10013550m.g, Ciclev10014120m.g,
Ciclev10014280m.g, Ciclev10013687m.g, Ciclev10018017m.g, Ciclev10028858m.g, Ciclev10025792m.g, Ciclev10002992m.g, Ciclev10010674m.g, Ciclev10017244m.g, Ciclev10027348m.g, Ciclev10007155m.g, Ciclev10020368m.g, Ciclev10005501m.g, Ciclev10011799m.g, Ciclev10026994m.g, Ciclev10024579m.g, Ciclev10021220m.g, Ciclev10013473m.g, Ciclev10019938m.g, Ciclev10014997m.g, Ciclev10012971m.g, Ciclev10008116m.g, Ciclev10028728m.g, Ciclev10032937m.g, Ciclev10027270m.g, Ciclev10027390m.g,
Ciclev10000421m.g, Ciclev10018820m.g, Ciclev10012995m.g, Ciclev10008710m.g, Ciclev10010500m.g, Ciclev10024588m.g, Ciclev10031891m.g, Ciclev10020714m.g, Ciclev10022057m.g, Ciclev10018871m.g, Ciclev10024994m.g, Ciclev10023536m.g, Ciclev10032914m.g, Ciclev10014944m.g, Ciclev10028201m.g, Ciclev10033895m.g, Ciclev10007810m.g, Ciclev10021087m.g, Ciclev10007637m.g, Ciclev10010531m.g, Ciclev10003466m.g, Ciclev10022413m.g, Ciclev10018858m.g, Ciclev10000763m.g, Ciclev10025269m.g
